Organism: Providencia burhodogranariea DSM 19968. Proteins placed by automatic annotation (unreviewed entries).

Member: enoyl-[acyl-carrier-protein] reductase (NADH) (EC 1.3.1.9). Genes: OOA_07113 (K8WPK5)
  a 2,3-saturated acyl-[ACP] + NAD(+) = a (2E)-enoyl-[ACP] + NADH + H(+) [RHEA:10240]
Member: beta-ketoacyl-[acyl-carrier-protein] synthase III (EC 2.3.1.180). Genes: fabH (OOA_03869, K8X2T9)
  malonyl-[ACP] + acetyl-CoA + H(+) = 3-oxobutanoyl-[ACP] + CO2 + CoA [RHEA:12080]
Member: 3-hydroxyacyl-[acyl-carrier-protein] dehydratase (EC 4.2.1.59); trans-2-decenoyl-[acyl-carrier-protein] isomerase (EC 5.3.3.14). Genes: fabA (OOA_09206, K8WN57)
  a (3R)-hydroxyacyl-[ACP] = a (2E)-enoyl-[ACP] + H2O [RHEA:13097]
  (3R)-hydroxydecanoyl-[ACP] = (2E)-decenoyl-[ACP] + H2O [RHEA:41860]
  (2E)-decenoyl-[ACP] = (3Z)-decenoyl-[ACP] [RHEA:23568]
Member: 3-oxoacyl-[acyl-carrier-protein] reductase (EC 1.1.1.100). Genes: fabG (OOA_03879, K8WTK3)
  a (3R)-hydroxyacyl-[ACP] + NADP(+) = a 3-oxoacyl-[ACP] + NADPH + H(+) [RHEA:17397]
Member: beta-ketoacyl-[acyl-carrier-protein] synthase I (EC 2.3.1.41). Genes: OOA_03204 (K8WV84)
  a fatty acyl-[ACP] + malonyl-[ACP] + H(+) = a 3-oxoacyl-[ACP] + holo-[ACP] + CO2 [RHEA:22836]
  (3Z)-decenoyl-[ACP] + malonyl-[ACP] + H(+) = 3-oxo-(5Z)-dodecenoyl-[ACP] + holo-[ACP] + CO2 [RHEA:54940]
Member: beta-ketoacyl-[acyl-carrier-protein] synthase I (EC 2.3.1.41); beta-ketoacyl-[acyl-carrier-protein] synthase II (EC 2.3.1.179). Genes: OOA_03889 (K8WVM7)
  a fatty acyl-[ACP] + malonyl-[ACP] + H(+) = a 3-oxoacyl-[ACP] + holo-[ACP] + CO2 [RHEA:22836]
  (9Z)-hexadecenoyl-[ACP] + malonyl-[ACP] + H(+) = 3-oxo-(11Z)-octadecenoyl-[ACP] + holo-[ACP] + CO2 [RHEA:55040]
Member: [acyl-carrier-protein] S-malonyltransferase (EC 2.3.1.39). Genes: OOA_08782 (K8WQV3), OOA_03874 (K8WTR7), OOA_04302 (K8X1N2)
  holo-[ACP] + malonyl-CoA = malonyl-[ACP] + CoA [RHEA:41792]
Other members. Genes: OOA_19279 (K8W6E9), OOA_13042 (K8WQ55), OOA_08812 (K8WY80), acpP (OOA_03884, K8X6A0)

Pathway: fatty acid biosynthesis (lipid metabolism) in Providencia burhodogranariea DSM 19968.
